KBase model GCF_000190315.1: Peptidoglycan biosynthesis
Organism: Vulcanisaeta moutnovskia 768-28
5 reactions and 1 gene.
The model file names no subsystems; reactions are grouped by the subsystem or pathway that their identifiers have in BiGG, VMH, KEGG or MetaCyc, so a group may be only a fragment of its pathway.

reaction | equation | compartment | EC | gene rule | PMID
Undecaprenyl-diphospho-N-acetylmuramoyl-(N-acetylglucosamine)-L-alanyl-gamma-D-glutamyl-L-lysyl-D-alanyl-D-alanine:ammonia ligase (ADP-forming) | ATP + NH3 + Undecaprenyl-diphospho-N-acetylmuramoyl-(N-acetylglucosamine)-L-alanyl-gamma-D-glutamyl-L-lysyl-D-alanyl-D-alanine -> ADP + Phosphate + H+ + Undecaprenyl-diphospho-N-acetylmuramoyl-(N-acetylglucosamine)-L-alanyl-D-isoglutaminyl-L-lysyl-D-alanyl-D-alanine | cytosol | 6.3.5.- | VMUT_RS08100 | -
Undecaprenyl-diphosphate phosphohydrolase | H2O + Bactoprenyl diphosphate -> Phosphate + 2 H+ + Undecaprenylphosphate | cytosol | 3.6.1.27 | - | -
UDP-N-acetylmuramoyl-L-alanyl-gamma-D-glutamyl-meso-2,6-diaminopimeloyl-D-alanyl-D-alanine:undecaprenyl-phosphate phospho-N-acetylmuramoyl-pentapeptide-transferase | Undecaprenylphosphate + UDP-N-acetylmuramoyl-L-alanyl-D-glutamyl-6-carboxy-L-lysyl-D-alanyl- D-alanine -> UMP + Undecaprenyl-diphospho-N-acetylmuramoyl-L-alanyl-D-glutamyl-meso-2-6-diaminopimeloyl-D-alanyl-D-alanine | cytosol | 2.7.8.13 | - | -
UDP-N-acetyl-D-glucosamine:undecaprenyl-diphospho-N-acetylmuramoyl-L-alanyl-gamma-D-glutamyl-meso-2,6-diaminopimeloyl-D-alanyl-D-alanine 4-beta-N-acetylglucosaminlytransferase | UDP-N-acetylglucosamine + Undecaprenyl-diphospho-N-acetylmuramoyl-L-alanyl-D-glutamyl-meso-2-6-diaminopimeloyl-D-alanyl-D-alanine -> UDP + Undecaprenyl-diphospho-N-acetylmuramoyl--N-acetylglucosamine-L-ala-D-glu-meso-2-6-diaminopimeloyl-D-ala-D-ala | cytosol | 2.4.1.227 | - | -
Undecaprenyl-diphospho-N-acetylmuramoyl-(N-acetylglucosamine)- | ATP + NH3 + Undecaprenyl-diphospho-N-acetylmuramoyl--N-acetylglucosamine-L-ala-D-glu-meso-2-6-diaminopimeloyl-D-ala-D-ala -> ADP + Phosphate + H+ + Undecaprenyl-diphospho-N-acetylmuramoyl-(N-acetylglucosamine)-L-alanyl-D-glutaminyl-meso-2,6-diaminopimeloyl-D-alanyl-D-alanine | cytosol | 6.3.1.2 | VMUT_RS08100 | -